chlorophyll cycle

Organism: Ostreococcus lucimarinus
Source: OlucimarinusCyc enzyme list, placed on PMN pathways by enzyme name (computationally predicted pathway/genome database)

Identifier: PWY-5068
Synonyms: chlorophyll b biosynthesis
Pathway class: Chlorophyll a Biosynthesis
Linked pathways: chlorophyll a -> chlorophyll a degradation I; phytyl diphosphate -> phytyl diphosphate biosynthesis; chlorophyllide a -> 3,8-divinyl-chlorophyllide a biosynthesis I (aerobic, light-dependent)
Evidence in the reference record: computational
References: PMID 9770552

Summary (from the reference record of this pathway):
General Information: Chlorophyll a (Chla) and chlorophyll b (Chlb) are the light harvesting pigments that function to capture photons and transfer them to the reaction centers. Chla and Chlb share the same structure except for the side chain at C-7 which is a methyl group in Chla and a formyl group in Chlb. Whereas the biosynthesis of Chla has been widely reported (see chlorophyll a biosynthesis I and chlorophyll a biosynthesis II), that of Chlb has been more elusive. Although it has long been known that Chla appears before Chlb when chlorophyll synthesis begins, little was known of the formation of the formyl group of Chlb. The discovery of the chlorophyllide a oxidase (CAO) showed that this enzyme was sufficient for the transition of a- to b-type chlorophyll pigments [PMID 10758481, 10468639]. The subsequent reduction of Chlb, back to Chla (and its hydrolysis to chlorophyllide a) suggested the existence of a cyclic pathway for chlorophylls interconversion [PMID 8576141, 16228557].

Reaction steps:
1. chlorophyllide b + phytyl diphosphate + 2 H+ => chlorophyll b + diphosphate (EC 2.5.1.62; RXN-7674)
   no enzyme is linked to this step in the database
   follows step 7
2. chlorophyll b + NAD(P)H => 71-hydroxychlorophyll a + NAD(P)+ (EC 1.1.1.294; RXN-7678)
   enzyme: chlorophyll b reductase, encoded by E_GWEUK.1.484.1
3. 71-hydroxychlorophyll a + 2 reduced ferredoxin [iron-sulfur] cluster + 2 H+ => chlorophyll a + 2 oxidized ferredoxin [iron-sulfur] cluster + H2O (EC 1.17.7.2; RXN-7679)
   enzyme: 71-hydroxychlorophyll a reductase, encoded by E_GWEUK.2.296.1
4. chlorophyll a + diphosphate => chlorophyllide a + phytyl diphosphate + H+ (EC 2.5.1.62; RXN1F-66)
   enzyme: chlorophyll synthetase, encoded by FGENESH1_PG.C_CHR_8000071
5. chlorophyllide a + dioxygen + NADPH + H+ => 71-hydroxychlorophyllide a + H2O + NADP+ (EC 1.13.12.14; RXN-7676)
   enzyme: Chlorophyllide a oxygenase, encoded by E_GWEUK.7.272.1, GWEUK.12.214.1
6. 71-hydroxychlorophyllide a + dioxygen + NADPH + H+ => 71-dihydroxychlorophyllide a + H2O + NADP+ (EC 1.13.12.14; RXN-7677)
   enzyme: 71-hydroxychlorophyllide a monooxygenase, encoded by E_GWEUK.7.272.1, GWEUK.12.214.1
7. 71-dihydroxychlorophyllide a => chlorophyllide b + H2O (RXN-18400; spontaneous)

Genes (5): E_GWEUK.1.484.1, E_GWEUK.2.296.1, FGENESH1_PG.C_CHR_8000071, E_GWEUK.7.272.1, GWEUK.12.214.1
